7,8-dihydroneopterin triphosphate biosynthesis in Mycobacterium seoulense

Class: Cofactor biosynthesis. Proteins placed by automatic annotation (unreviewed entries).

Sub-pathway: 7,8-dihydroneopterin triphosphate from GTP
Step 1 of 1: GTP cyclohydrolase I (EC 3.5.4.16). Genes: folE (MSEO_35100, A0A7I7P2A9)
  GTP + H2O = 7,8-dihydroneopterin 3'-triphosphate + formate + H(+) [RHEA:17473]
